7,8-dihydroneopterin triphosphate biosynthesis in Arachis duranensis

Class: Cofactor biosynthesis. Proteins placed by automatic annotation (unreviewed entries).

Sub-pathway: 7,8-dihydroneopterin triphosphate from GTP
Step 1 of 1: GTP cyclohydrolase I (EC 3.5.4.16). Genes: LOC107464629 (A0A6P4BK43)
  GTP + H2O = 7,8-dihydroneopterin 3'-triphosphate + formate + H(+) [RHEA:17473]
